O-Antigen repeat unit biosynthesis - Ochrobactrum quorumnocens
KEGG pathway och00542
Organism: Ochrobactrum quorumnocens (Prokaryotes > Bacteria > Alphaproteobacteria > Ochrobactrum)
Genes are placed on KEGG's reference pathway by orthology. The organism may not use every step.
Class: Metabolism > Glycan biosynthesis and metabolism

O-antigen is a repetitive glycan polymer synthesized as the most variable part in the lipopolysaccharide (LPS) biosynthesis (map00541). Structural diversity of O-antigen repeat units results from genetic diversity as summarized here for completely sequenced Escherichia coli genomes, many of which are for pathogenic strains.

Genes:
* CES85_2816: glycosyl transferase 4 family protein [K02851; EC 2.7.8.33, 2.7.8.35]
